# L484_004213 targets

Organism: Morus notabilis
Source: PlantRegMap
Method: promoter motif matches that lie in conserved elements or pass the FunTFBS conservation filter

Targets with a functional binding site (FunTFBS) (21):
L484_003572, L484_006704, L484_007462, L484_008377, L484_009157, L484_010158, L484_010655, L484_011115, L484_011972, L484_012733, L484_013196, L484_013854, L484_016910, L484_018253, L484_018933, L484_019760, L484_020161, L484_023364, L484_023365, L484_024365, L484_027429

Targets with a motif in a conserved element (56):
hypothetical, L484_001287, L484_003879, L484_003992, L484_004274, L484_004740, L484_005644, L484_005969, L484_006011, L484_006039, L484_006336, L484_006679, L484_007188, L484_007287, L484_007518, L484_007771, L484_008069, L484_008943, L484_009764, L484_010122, L484_010147, L484_011274, L484_011710, L484_012391, L484_014187,
L484_014814, L484_015277, L484_015770, L484_015824, L484_016083, L484_016862, L484_017256, L484_017351, L484_017583, L484_017621, L484_017651, L484_018989, L484_019811, L484_020063, L484_020403, L484_020939, L484_021913, L484_024168, L484_024339, L484_024340, L484_024520, L484_024524, L484_025225, L484_025282, L484_025284,
L484_025417, L484_025638, L484_026013, L484_026402, L484_026615, L484_026784
